Murein Recycling in Desulfotomaculum alkaliphilum DSM 12257
Subsystem of EMBL GEMs Desulfotomaculum alkaliphilum DSM 12257, a genome-scale metabolic model of Desulfotomaculum alkaliphilum DSM 12257. It holds 10 reactions and 8 genes.
The model file names no subsystems; reactions are grouped by the subsystem or pathway that their identifiers have in BiGG, VMH, KEGG or MetaCyc, so a group may be only a fragment of its pathway.

1. D alanine D alanine dipeptidase (ALAALAD_1), EC 3.4.13.22
   D-Alanyl-D-alanine + H2O → 2 D-Alanine  (periplasm)

2. Murein D,D-endopeptidase (murein4px4px4p) (periplasm) (MDDEP4pp)
   H2O + Three disacharide linked murein units (tetrapeptide crosslinked tetrapeptide (A2pm->D-ala) & tetrapeptide corsslinked tetrapeptide (A2pm->D-ala)) (middle of chain) → Three disacharide linked murein units (tetrapeptide crosslinked tetrapeptide (A2pm->D-ala), one uncrosslinked tetrapaptide) (middle of chain)  (periplasm)

3. Murein lytic transglycosylase (murein4px4p4p) (periplasm) (MLTGY4pp)
   Three disacharide linked murein units (tetrapeptide crosslinked tetrapeptide (A2pm->D-ala), one uncrosslinked tetrapaptide) (middle of chain) → N-Acetyl-D-glucosamine(anhydrous)N-Acetylmuramyl-tetrapeptide + Two disacharide linked murein units, tetrapeptide corsslinked tetrapeptide (A2pm->D-ala) (middle of chain)  (periplasm)
   Genes: WP_031518165.1

4. N-Acetyl-D-glucosamine(anhydrous)N-Acetylmuramyl-tetrapeptide amidase (periplasm) (AGM4PApp)
   N-Acetyl-D-glucosamine(anhydrous)N-Acetylmuramyl-tetrapeptide + H2O → L-alanine-D-glutamate-meso-2,6-diaminoheptanedioate-D-alanine + N-Acetyl-D-glucosamine(anhydrous)N-Acetylmuramic acid  (periplasm)
   Genes: WP_031517471.1 or WP_051688031.1

5. Murein D,D-endopeptidase (murein4px4p) (periplasm) (MDDEP1pp)
   H2O + Two disacharide linked murein units, tetrapeptide corsslinked tetrapeptide (A2pm->D-ala) (middle of chain) → Two linked disacharide tetrapeptide murein units (uncrosslinked, middle of chain)  (periplasm)

6. Murein lytic transglycosylase (murein4p4p) (periplasm) (MLTGY1pp)
   Two linked disacharide tetrapeptide murein units (uncrosslinked, middle of chain) → 2 N-Acetyl-D-glucosamine(anhydrous)N-Acetylmuramyl-tetrapeptide  (periplasm)
   Genes: WP_031518165.1

7. Murein L,D-endopeptidase (murein5px3p) (periplasm) (MLDEP2pp)
   H2O + Two disacharide linked murein units, pentapeptide corsslinked tripeptide (A2pm->A2pm) (middle of chain) → Two linked disacharide pentapeptide and tripeptide murein units (uncrosslinked, middle of chain)  (periplasm)
   Genes: WP_031514212.1 or WP_031514232.1 or WP_031514442.1 or WP_031516724.1 or WP_051688210.1

8. Murein lytic transglycosylase (murein4p3p) (periplasm) (MLTGY2pp)
   Two linked disacharide tetrapeptide and tripeptide murein units (uncrosslinked, middle of chain) → N-Acetyl-D-glucosamine(anhydrous)N-Acetylmuramyl-tripeptide + N-Acetyl-D-glucosamine(anhydrous)N-Acetylmuramyl-tetrapeptide  (periplasm)
   Genes: WP_031518165.1

9. N-Acetyl-D-glucosamine(anhydrous)N-Acetylmuramyl-tripeptide amidase (periplasm) (AGM3PApp)
   N-Acetyl-D-glucosamine(anhydrous)N-Acetylmuramyl-tripeptide + H2O → L-alanine-D-glutamate-meso-2,6-diaminoheptanedioate + N-Acetyl-D-glucosamine(anhydrous)N-Acetylmuramic acid  (periplasm)
   Genes: WP_031517471.1 or WP_051688031.1

10. Murein lytic transglycosylase (murein3p3p) (periplasm) (MLTGY3pp)
   Two linked disacharide tripeptide murein units (uncrosslinked, middle of chain) → 2 N-Acetyl-D-glucosamine(anhydrous)N-Acetylmuramyl-tripeptide  (periplasm)
   Genes: WP_031518165.1